MapMan bin: Chromatin organisation > nucleosome remodeling > other chromatin remodeling activities > SSO1653-like group > chromatin remodeling factor (SHPRH)
Species: Cenchrus purpureus
Database: MapMan bin assignment (PLAZA 5.0)
Identifier: 12.4.8.2.1
Parent bin: Chromatin organisation > nucleosome remodeling > other chromatin remodeling activities > SSO1653-like group

Genes assigned to this bin (4):
GWHGAORA030175 GWHGAORA049971 GWHGAORA005916 GWHGAORA046254
